Tyrosine metabolism in unclassified Erysipelatoclostridium (metagenomic species pangenome msp_1700)
Subsystem of Gut microbiome atlas model msp_1700, a genome-scale metabolic model of unclassified Erysipelatoclostridium (metagenomic species pangenome msp_1700). It holds 10 reactions.
The model file names no subsystems; reactions are grouped by the subsystem or pathway that their identifiers have in BiGG, VMH, KEGG or MetaCyc, so a group may be only a fragment of its pathway.

1. Tyramine:oxygen oxidoreductase(deaminating)(flavin-containing), EC 1.4.3.4, 1.4.3.6, 1.4.99.4, 1.4.3.21
   H2O + O2 + Tyramine -> NH3 + H2O2 + 4-Hydroxyphenylacetaldehyde  (cytosol)

2. 4-[(1R)-2-Amino-1-hydroxyethyl]-1,2-benzenediol:oxygen, EC 1.4.3.4
   H2O + O2 + Arterenol -> NH3 + H2O2 + 3,4-Dihydroxymandelaldehyde  (cytosol)

3. 3,4-Dihydroxyphenylethyleneglycol:NAD+ oxidoreductase, EC 1.1.1.1
   NADH + H+ + 3,4-Dihydroxymandelaldehyde -> NAD + 3,4-Dihydroxyphenylethyleneglycol  (cytosol)

4. Gentisate:oxygen 1,2-oxidoreductase (decyclizing), EC 1.13.11.4
   O2 + Gentisate -> H+ + Maleylpyruvate  (cytosol)

5. 4-Hydroxyphenylacetate:CoA ligase (AMP-forming), EC 6.2.1.30, 6.2.1.-
   ATP + CoA + H+ + 4-Hydroxyphenylacetate -> PPi + AMP + 4-Hydroxyphenylacetyl-CoA  (cytosol)

6. 4-[(1R)-1-Hydroxy-2-(methylamino)ethyl]-1,2-benzenediol:oxygen, EC 1.4.3.4
   H2O + O2 + L-Adrenaline -> H2O2 + Methanamine + 3,4-Dihydroxymandelaldehyde  (cytosol)

7. 4-(2-Aminoethyl)-1,2-benzenediol:oxygen, EC 1.4.3.4, 1.4.3.6, 1.4.99.4, 1.4.3.21
   H2O + O2 + Dopamine -> NH3 + H2O2 + Protocatechuatealdehyde  (cytosol)

8. 3-Methoxytyramine:oxygen oxidoreductase (deaminating), EC 1.4.3.4
   H2O + O2 + 3-Methoxytyramine -> NH3 + H2O2 + 3-Methoxy-4-hydroxyphenylacetaldehyde  (cytosol)

9. L-Normetanephrine:oxygen oxidoreductase (deaminating), EC 1.4.3.4
   H2O + O2 + L-Normetanephrine -> NH3 + H2O2 + 3-Methoxy-4-hydroxyphenylglycolaldehyde  (cytosol)

10. L-Metanephrine:oxygen oxidoreductase (deaminating), EC 1.4.3.4
   H2O + O2 + L-Metanephrine -> H2O2 + Methanamine + 3-Methoxy-4-hydroxyphenylglycolaldehyde  (cytosol)